Retinol metabolism in Ustilago maydis (strain 521 / FGSC 9021)
Subsystem of Path2Models BMID000000141258, a genome-scale metabolic model of Ustilago maydis (strain 521 / FGSC 9021). It holds 2 reactions and 3 genes.
The model assigns no subsystems; reactions are grouped by the KEGG pathway of their KEGG reaction, so a group may be only a fragment of its pathway. Arrows are two-way because the pipeline did not curate directions.

- H(+) + NADH(2-) + retinal ⇌ all-trans-retinol + NAD(+) in the intracellular. retinol:NAD+ oxidoreductase (EC 1.1.1.1, 1.1.1.105), encoded by UM01984_1 or UM02790_1 or UM06244_1.
- H(+) + retinal + NADPH ⇌ all-trans-retinol + NADP(+) in the intracellular. retinol: NADP+ oxidoreductase (EC 1.1.1.-, 1.1.1.105, 1.1.1.300), encoded by UM01984_1 or UM02790_1 or UM06244_1.

Genes: UM01984_1, UM02790_1, UM06244_1